Organism: Photobacterium indicum. Proteins placed by automatic annotation (unreviewed entries).

Sub-pathway: CDP-diacylglycerol from sn-glycerol 3-phosphate
Step 1 of 3: glycerol-3-phosphate 1-O-acyltransferase (EC 2.3.1.15). Genes: plsB (C9J47_16460, A0A2T3L684)
  sn-glycerol 3-phosphate + an acyl-CoA = a 1-acyl-sn-glycero-3-phosphate + CoA [RHEA:15325]
Step 2 of 3: 1-acylglycerol-3-phosphate O-acyltransferase (EC 2.3.1.51). Genes: C9J47_22545 (A0A2T3L3G5), C9J47_15610 (A0A2T3L7B2)
  a 1-acyl-sn-glycero-3-phosphate + an acyl-CoA = a 1,2-diacyl-sn-glycero-3-phosphate + CoA [RHEA:19709]
Step 3 of 3: phosphatidate cytidylyltransferase (EC 2.7.7.41). Genes: C9J47_25435 (A0A2T3L1M4)
  a 1,2-diacyl-sn-glycero-3-phosphate + CTP + H(+) = a CDP-1,2-diacyl-sn-glycerol + diphosphate [RHEA:16229]

Pathway: CDP-diacylglycerol biosynthesis (phospholipid metabolism) in Photobacterium indicum.
